Clusters of the STRING functional association network
Organism: Bos taurus

Polyamine metabolic process, and Hypusine synthesis from eIF5A-lysine: SAT2, ODC1, DOHH, SRM, DHPS, AZIN1, SAT1, OAZ1, PAOX, EIF5A2, AMD1, EIF5A, SMS
Polyamine biosynthesis, and Spermidine binding: SAT2, ODC1, SRM, SAT1, PAOX, AMD1, SMS
Organellar small ribosomal subunit, and Organellar large ribosomal subunit: MRPS30, MRPS26, MRPS16, MRPS14, DAP3, MRPS28, MRPS12, MRPL10, MRPS27, MRPL47, MRPL43, MRPL58, MRPL49, MRPS33, PTCD3, MRPS18B, MRPS24, MRPS35, MRPL54, MRPL50, MRPL37, MRPL44, CHCHD1, MRPS25, MRPL34, MRPL51, GADD45GIP1, MRPS10, MRPS7, MRPS18C, MRPL46, MRPS11, MRPL40, MRPL55, MRPS15, MRPS21, MRPL45, MRPS34, MRPL48, MRPS31, MRPS18A, MRPS22, MRPS6, AURKAIP1, MRPL14, MRPS9, MRPS2, MRPL39, MRPS5, MRPS17, MRPS23, MRPL23
Urea cycle, and Agmatine biosynthesis: OTC, OAT, ARG1, NAGS, CPS1, AZIN2, ARG2, AGMAT, ASS1, ASL
Arginine biosynthetic process: OTC, NAGS, CPS1, ASS1, ASL
Organellar small ribosomal subunit: MRPS26, MRPS16, MRPS14, DAP3, MRPS28, MRPS12, MRPS27, MRPS33, PTCD3, MRPS18B, MRPS24, MRPS35, CHCHD1, MRPS25, MRPS10, MRPS7, MRPS18C, MRPS11, MRPS15, MRPS21, MRPS34, MRPS31, MRPS22, MRPS6, AURKAIP1, MRPS9, MRPS2, MRPS5, MRPS17, MRPS23
Pyridoxal-dependent decarboxylase, pyridoxal binding domain, and Lysine catabolism: HYKK, AASS, PHYKPL, PBLD, PM20D1, F1MXF0_BOVIN, ENSBTAP00000068688
Amino sugar and nucleotide sugar metabolism, and Starch and sucrose metabolism: PUDP, CHIA, GNPDA2, PGM2L1, PYGM, PMM2, YIPF6, GFPT2, PYGB, GALE, GNPNAT1, UXS1, GYS1, MPI, AGL, GNPDA1, GANC, UAP1, STBD1, GMPPB, GMDS, GYS2, UGDH, NAGK, GALK1, GALT, GAA, TREH, SI, GFPT1, PGM1, AMY2B, GBA3, GALM, PGM5, FPGT, LOC539383, RENBP, UAP1L1, MGAM, PGM3, LOC112445747, GYG2, ENSBTAP00000061280, TSTA3, ALKBH3, AMDHD2, PYGL, GMPPA, FCSK, GALK2, LOC782057, GBE1, PMM1, GYG1, UGP2, PGGHG
Nucleotide-sugar biosynthetic process, and Galactose metabolic process: CHIA, GNPDA2, PMM2, GFPT2, GALE, GNPNAT1, UXS1, MPI, GNPDA1, UAP1, GMPPB, GMDS, UGDH, NAGK, GALK1, GALT, GFPT1, GALM, PGM5, FPGT, RENBP, UAP1L1, PGM3, TSTA3, AMDHD2, GMPPA, FCSK, GALK2, LOC782057, PMM1, UGP2
Nucleotide-sugar biosynthetic process, and Galactose metabolic process: PMM2, GALE, UXS1, MPI, UAP1, GMPPB, GMDS, UGDH, GALK1, GALT, GALM, PGM5, FPGT, UAP1L1, PGM3, TSTA3, GMPPA, FCSK, GALK2, LOC782057, PMM1, UGP2
Galactose metabolic process, and UDPGP family: GALE, UXS1, UAP1, UGDH, GALK1, GALT, GALM, PGM5, UAP1L1, PGM3, GALK2, UGP2
Galactose catabolic process, and Galactokinase: GALE, GALK1, GALT, GALM, GALK2, UGP2
Organellar small ribosomal subunit: MRPS26, MRPS16, DAP3, MRPS28, MRPS12, MRPS27, MRPS33, MRPS18B, MRPS24, MRPS35, MRPS25, MRPS10, MRPS7, MRPS18C, MRPS11, MRPS15, MRPS21, MRPS34, MRPS31, MRPS22, MRPS6, MRPS9, MRPS2, MRPS5, MRPS23
GDP-mannose metabolic process, and L-fucokinase: PMM2, MPI, GMPPB, GMDS, FPGT, TSTA3, GMPPA, FCSK, LOC782057, PMM1
GDP-mannose biosynthetic process: PMM2, MPI, GMPPB, GMPPA, PMM1
Organellar small ribosomal subunit: MRPS26, MRPS16, DAP3, MRPS28, MRPS12, MRPS27, MRPS18B, MRPS35, MRPS25, MRPS10, MRPS7, MRPS11, MRPS15, MRPS34, MRPS22, MRPS6, MRPS9, MRPS2, MRPS5, MRPS23
Organellar small ribosomal subunit: MRPS16, DAP3, MRPS12, MRPS27, MRPS35, MRPS25, MRPS10, MRPS7, MRPS11, MRPS15, MRPS6, MRPS9, MRPS2, MRPS5, MRPS23
UDP-N-acetylglucosamine biosynthetic process: GFPT2, GNPNAT1, GNPDA1, GFPT1, AMDHD2
Starch and sucrose metabolism, and Alpha amylase: PUDP, PGM2L1, PYGM, YIPF6, PYGB, GYS1, AGL, STBD1, GYS2, TREH, PGM1, AMY2B, LOC539383, MGAM, LOC112445747, GYG2, ENSBTAP00000061280, ALKBH3, PYGL, GBE1, GYG1, PGGHG
Starch and sucrose metabolism: PGM2L1, PYGM, PYGB, GYS1, AGL, STBD1, GYS2, PGM1, AMY2B, LOC539383, MGAM, GYG2, PYGL, GBE1, GYG1
Mixed, incl. Ribosomal protein S9/S16, and Ribosomal protein S11: MRPS35, MRPS10, MRPS11, MRPS6, MRPS9
Aamy_C, and Glycogen phosphorylase activity: PYGM, AGL, AMY2B, LOC539383, PYGL
Glycogen synthesis: GYS1, GYS2, GYG2, GBE1, GYG1
Mixed, incl. Trehalose metabolic process, and DNA-N1-methyladenine dioxygenase activity: PUDP, YIPF6, TREH, ALKBH3, PGGHG
Mixed, incl. Aromatic amino acid family metabolic process, and Tetrahydrobiopterin metabolic process: KYAT3, AKR1B10, HAAO, TPH1, ACMSD, AKR1B1, LOC520638, HPDL, TYR, PCBD1, GCHFR, TPH2, HNF1A, C1H21orf58, ACCS, FAHD1, KYAT1, LOC104968656, AFMID, QDPR, IDO1, AADAT, HGD, PCBD2, ENSBTAP00000060956, ENSBTAP00000061424, DDC, KMO, HPD, SPR, PAH, TPO, ENSBTAP00000066835, TDO2, LOC100296082, KYNU, SORD, PTS, LOC112441469, TH, ENSBTAP00000071496, ENSBTAP00000073566, FAH
Mixed, incl. Oxidoreductase activity, acting on paired donors, with incorporation or reduction of molecular oxygen, reduced pteridine as one donor, and incorporation of one atom of oxygen, and Tetrahydrobiopterin metabolic process: AKR1B10, TPH1, AKR1B1, TYR, PCBD1, TPH2, HNF1A, QDPR, PCBD2, ENSBTAP00000061424, DDC, SPR, PAH, TPO, ENSBTAP00000066835, SORD, LOC112441469, TH, ENSBTAP00000071496
Mixed, incl. Oxidoreductase activity, acting on paired donors, with incorporation or reduction of molecular oxygen, reduced pteridine as one donor, and incorporation of one atom of oxygen, and Formation of xylulose-5-phosphate: AKR1B10, TPH1, AKR1B1, PCBD1, TPH2, QDPR, PCBD2, SPR, PAH, SORD, LOC112441469, ENSBTAP00000071496
Oxidoreductase activity, acting on paired donors, with incorporation or reduction of molecular oxygen, reduced pteridine as one donor, and incorporation of one atom of oxygen, and Short chain dehydrogenase: TPH1, PCBD1, TPH2, QDPR, PCBD2, SPR, PAH
Formation of xylulose-5-phosphate, and Allyl-alcohol dehydrogenase activity: AKR1B10, AKR1B1, SORD, LOC112441469, ENSBTAP00000071496
Benzene-containing compound metabolic process, and 4-hydroxyphenylpyruvate dioxygenase: KYAT3, HAAO, ACMSD, LOC520638, HPDL, C1H21orf58, FAHD1, KYAT1, LOC104968656, AFMID, IDO1, AADAT, HGD, KMO, HPD, TDO2, KYNU, ENSBTAP00000073566, FAH
Kynurenine metabolic process: KYAT3, HAAO, ACMSD, KYAT1, AFMID, IDO1, AADAT, KMO, TDO2, KYNU
L-kynurenine metabolic process: KYAT3, KYAT1, AADAT, KMO, KYNU
4-hydroxyphenylpyruvate dioxygenase, and Fumarylacetoacetase-like, C-terminal: HPDL, FAHD1, HGD, HPD, FAH
Mixed, incl. Aldo/keto reductase family, and Xylose metabolism: FUOM, LOC538060, AKR7A2, LOC782061, LOC782061-2, LOC782061-3, LOC782922, LOC788425, IMPACT, G3MWZ8_BOVIN, LOC515578, XYLB, IDNK, RGN, LOC112441473
Aldo/keto reductase family: AKR7A2, LOC782061, LOC782061-2, LOC782061-3, LOC788425
Mixed, incl. Xylose metabolism, and Ascorbate biosynthesis: FUOM, IMPACT, LOC515578, XYLB, IDNK, RGN
Organellar small ribosomal subunit: DAP3, MRPS27, MRPS15, MRPS2, MRPS5, MRPS23
Mixed, incl. Asparaginase activity, and ATP-grasp fold, RimK-type: RIMKLB, FOLH1B, AGA, RIMKLA, ASRGL1, ENSBTAP00000058724, ASPA, ASNS, ASPG, NAT8L
ATP-grasp fold, RimK-type, and C-terminal protein deglutamylation: RIMKLB, FOLH1B, RIMKLA, ASPA, NAT8L
Asparaginase activity, and Asparagine synthase: AGA, ASRGL1, ENSBTAP00000058724, ASNS, ASPG
